Folate metabolism in Natranaerovirga hydrolytica DSM 24176
Subsystem of AGORA2 Natranaerovirga hydrolytica DSM 24176, a genome-scale metabolic model of Natranaerovirga hydrolytica DSM 24176, version 2.01. It holds 22 reactions and 17 genes.
Reactions are grouped by the subsystem they have in other AGORA2 strains.

1. 4-amino-4-deoxychorismate synthase, EC 2.6.1.85
   chorismate + L-glutamine => 4-amino-4-deoxychorismate + L-glutamate  (cytoplasm)
   Genes: Natranaerovirga_hydrolytica_DSM_24176__.RAST.CDS.1380 or Natranaerovirga_hydrolytica_DSM_24176__.RAST.CDS.525 or Natranaerovirga_hydrolytica_DSM_24176__.RAST.CDS.525 or Natranaerovirga_hydrolytica_DSM_24176__.RAST.CDS.1381

2. 4-aminobenzoate synthase, EC 4.1.3.38
   4-amino-4-deoxychorismate => 4-Aminobenzoate + proton + Pyruvate  (cytoplasm)
   Genes: Natranaerovirga_hydrolytica_DSM_24176__.RAST.CDS.1382

3. dihydropteroate synthase, EC 2.5.1.15
   2-Amino-4-hydroxy-6-hydroxymethyl-7,8-dihydropteridine + 4-Aminobenzoate => Dihydropteroate + Water  (cytoplasm)
   Genes: Natranaerovirga_hydrolytica_DSM_24176__.RAST.CDS.1384

4. dihydrofolate synthase, EC 6.3.2.12
   ATP + Dihydropteroate + L-glutamate => ADP + 7,8-Dihydrofolate + proton + hydrogenphosphate  (cytoplasm)
   Genes: Natranaerovirga_hydrolytica_DSM_24176__.RAST.CDS.535 and Natranaerovirga_hydrolytica_DSM_24176__.RAST.CDS.535

5. dihydrofolate reductase, EC 1.5.1.3
   7,8-Dihydrofolate + Nicotinamide adenine dinucleotide phosphate <=> Folate + Nicotinamide adenine dinucleotide phosphate - reduced  (cytoplasm)
   Genes: Natranaerovirga_hydrolytica_DSM_24176__.RAST.CDS.1746 or Natranaerovirga_hydrolytica_DSM_24176__.RAST.CDS.1987

6. Dihydrofolate Reductase, EC 1.5.1.3
   7,8-Dihydrofolate + proton + Nicotinamide adenine dinucleotide phosphate - reduced <=> Nicotinamide adenine dinucleotide phosphate + 5,6,7,8-Tetrahydrofolate  (cytoplasm)
   Genes: Natranaerovirga_hydrolytica_DSM_24176__.RAST.CDS.1987 or Natranaerovirga_hydrolytica_DSM_24176__.RAST.CDS.1746

7. TetrahydrofolateL-glutamate gamma-ligase (ADP-forming), EC 6.3.2.17
   ATP + L-glutamate + 5,6,7,8-Tetrahydrofolate => ADP + proton + hydrogenphosphate + Tetrahydrofolyl-[Glu](2)  (cytoplasm)
   Genes: Natranaerovirga_hydrolytica_DSM_24176__.RAST.CDS.535 and Natranaerovirga_hydrolytica_DSM_24176__.RAST.CDS.535

8. Formate-Tetrahydrofolate Ligase, EC 6.3.2.17
   ATP + Formate + 5,6,7,8-Tetrahydrofolate => 10-Formyltetrahydrofolate + ADP + hydrogenphosphate  (cytoplasm)
   Genes: Natranaerovirga_hydrolytica_DSM_24176__.RAST.CDS.235

9. Folylpolyglutamate Synthetase (10Fthf), EC 6.3.2.17
   10-Formyltetrahydrofolate + ATP + 4 L-glutamate => 10-formyltetrahydrofolate-[Glu](5) + ADP + 3 Water + proton + hydrogenphosphate  (cytoplasm)
   Genes: Natranaerovirga_hydrolytica_DSM_24176__.RAST.CDS.535 and Natranaerovirga_hydrolytica_DSM_24176__.RAST.CDS.535

10. Methenyltetrahydrofolate Cyclohydrolase, EC 3.5.4.9
   Water + 5,10-Methenyltetrahydrofolate <=> 10-Formyltetrahydrofolate + proton  (cytoplasm)
   Genes: Natranaerovirga_hydrolytica_DSM_24176__.RAST.CDS.235 or (Natranaerovirga_hydrolytica_DSM_24176__.RAST.CDS.236 and Natranaerovirga_hydrolytica_DSM_24176__.RAST.CDS.236)

11. dihydropteroate synthase, EC 2.5.1.15
   2-Amino-4-hydroxy-6-hydroxymethyl-7,8-dihydropteridine diphosphate + 4-Aminobenzoate => Dihydropteroate + Diphosphate  (cytoplasm)
   Genes: Natranaerovirga_hydrolytica_DSM_24176__.RAST.CDS.1384

12. alkaline phosphatase (Dihydroneopterin), EC 3.1.3.1
   7,8-dihydroneopterin 3-triphosphate(4-) + 3 Water => Dihydroneopterin + 2 proton + 3 hydrogenphosphate  (cytoplasm)
   Genes: Natranaerovirga_hydrolytica_DSM_24176__.RAST.CDS.1379

13. dihydroneopterin aldolase, EC 4.1.2.25
   Dihydroneopterin => 2-Amino-4-hydroxy-6-hydroxymethyl-7,8-dihydropteridine + glycolaldehyde  (cytoplasm)
   Genes: Natranaerovirga_hydrolytica_DSM_24176__.RAST.CDS.1389

14. 2-amino-4-hydroxy-6-hydroxymethyldihydropteridine diphosphokinase, EC 2.7.6.3
   2-Amino-4-hydroxy-6-hydroxymethyl-7,8-dihydropteridine + ATP => 2-Amino-4-hydroxy-6-hydroxymethyl-7,8-dihydropteridine diphosphate + AMP + proton  (cytoplasm)
   Genes: Natranaerovirga_hydrolytica_DSM_24176__.RAST.CDS.1390

15. Meso-diaminopimelate D-dehydrogenase, EC 1.4.1.16
   meso-2,6-Diaminoheptanedioate + Water + Nicotinamide adenine dinucleotide phosphate <=> proton + L-2-Amino-6-oxopimelate + Nicotinamide adenine dinucleotide phosphate - reduced + Ammonium  (cytoplasm)
   Genes: Natranaerovirga_hydrolytica_DSM_24176__.RAST.CDS.877

16. 5-Formethyltetrahydrofolate Cyclo-Ligase, EC 6.3.3.2
   5-formyltetrahydrofolate(2-) + ATP => ADP + 5,10-Methenyltetrahydrofolate + hydrogenphosphate  (cytoplasm)
   Genes: Natranaerovirga_hydrolytica_DSM_24176__.RAST.CDS.533

17. Methylenetetrahydrofolate Dehydrogenase (NADP), EC 1.5.1.5
   5,10-Methylenetetrahydrofolate + Nicotinamide adenine dinucleotide phosphate <=> 5,10-Methenyltetrahydrofolate + Nicotinamide adenine dinucleotide phosphate - reduced  (cytoplasm)
   Genes: Natranaerovirga_hydrolytica_DSM_24176__.RAST.CDS.236 and Natranaerovirga_hydrolytica_DSM_24176__.RAST.CDS.236

18. methylenetetrahydrofolate reductase NADPH2, EC 1.5.1.20
   5-Methyltetrahydrofolate + Nicotinamide adenine dinucleotide phosphate <=> 2 proton + 5,10-Methylenetetrahydrofolate + Nicotinamide adenine dinucleotide phosphate - reduced  (cytoplasm)
   Genes: Natranaerovirga_hydrolytica_DSM_24176__.RAST.CDS.749

19. GTP 7, 8-8, 9-Dihydrolase, EC 3.5.4.16
   GTP + Water => Formamidopyrimidine nucleoside triphosphate  (cytoplasm)
   Genes: Natranaerovirga_hydrolytica_DSM_24176__.RAST.CDS.1383

20. Formamidopyrimidine Nucleoside Triphosphate 7, 8-8, 9-Dihydrolase, EC 3.5.4.16
   Formamidopyrimidine nucleoside triphosphate + Water => 2,5-Diaminopyrimidine nucleoside triphosphate + Formate + proton  (cytoplasm)
   Genes: Natranaerovirga_hydrolytica_DSM_24176__.RAST.CDS.1383

21. GTP 7, 8-8, 9-Dihydrolase, EC 3.5.4.16
   2,5-Diaminopyrimidine nucleoside triphosphate => 2,5-Diamino-6-(5-triphosphoryl-3,4-trihydroxy-2-oxopentyl)- amino-4-oxopyrimidine  (cytoplasm)
   Genes: Natranaerovirga_hydrolytica_DSM_24176__.RAST.CDS.1383

22. 2-Amino-4-Hydroxy-6- (Erythro-1, 2, 3-Trihydroxypropyl) Dihydropteridine Triphosphate 7, 8-8, 9-Dihydrolase, EC 3.5.4.16
   7,8-dihydroneopterin 3-triphosphate(4-) + Water => 2,5-Diamino-6-(5-triphosphoryl-3,4-trihydroxy-2-oxopentyl)- amino-4-oxopyrimidine  (cytoplasm)
   Genes: Natranaerovirga_hydrolytica_DSM_24176__.RAST.CDS.1383